Siroheme biosynthesis in Paracellulophaga tyrosinoxydans

Class: Porphyrin-containing compound metabolism. Proteins placed by automatic annotation (unreviewed entries).

Sub-pathway: sirohydrochlorin from precorrin-2
Step 1 of 1: precorrin-2 dehydrogenase (EC 1.3.1.76). Genes: SAMN05660703_0441 (A0A1W1YGF7)
  precorrin-2 + NAD(+) = sirohydrochlorin + NADH + 2 H(+) [RHEA:15613]
